Pathway: One carbon pool by folate - Aerococcus viridans
KEGG pathway avs00670
Organism: Aerococcus viridans (Prokaryotes > Bacteria > Bacilli > Aerococcus)
Projected from a reference pathway through KEGG orthologs, so not all of it need apply to this organism.
Class: Metabolism > Metabolism of cofactors and vitamins

[C1-unit interconversion, prokaryotes (module M00140, complete in this genome)]
1) Tetrahydrofolate <=> 5,10-Methylenetetrahydrofolate. 5,10-Methylenetetrahydrofolate + Glycine + H2O <=> Tetrahydrofolate + L-Serine (R00945, EC 2.1.2.1). Catalysed by glycine hydroxymethyltransferase: glyA (AWM76_05700).
2) 5,10-Methylenetetrahydrofolate <=> 5,10-Methenyltetrahydrofolate. 5,10-Methylenetetrahydrofolate + NADP+ <=> 5,10-Methenyltetrahydrofolate + NADPH (R01220, EC 1.5.1.5). Catalysed by methylenetetrahydrofolate dehydrogenase (NADP+) / methenyltetrahydrofolate cyclohydrolase: AWM76_06000.
3) 5,10-Methenyltetrahydrofolate <=> 10-Formyltetrahydrofolate. 5,10-Methenyltetrahydrofolate + H2O <=> 10-Formyltetrahydrofolate + H+ (R01655, EC 3.5.4.9). Catalysed by methylenetetrahydrofolate dehydrogenase (NADP+) / methenyltetrahydrofolate cyclohydrolase: AWM76_06000.
4) 10-Formyltetrahydrofolate <=> Tetrahydrofolate. Tetrahydrofolate + Formate + ATP <=> ADP + Orthophosphate + 10-Formyltetrahydrofolate (R00943, EC 6.3.4.3). Catalysed by formate--tetrahydrofolate ligase: AWM76_06630.

[Further reactions]
* 5,10-Methylenetetrahydrofolate <=> Dihydrofolate. dUMP + 5,10-Methylenetetrahydrofolate <=> Dihydrofolate + dTMP (R02101, EC 2.1.1.45). Catalysed by thymidylate synthase: AWM76_05545.
* Dihydrofolate <=> Tetrahydrofolate. Tetrahydrofolate + NAD+ <=> Dihydrofolate + NADH + H+ (R00936, EC 1.5.1.3). Catalysed by dihydrofolate reductase: AWM76_05540.
* Dihydrofolate <=> Tetrahydrofolate. Tetrahydrofolate + NADP+ <=> Dihydrofolate + NADPH + H+ (R00939, EC 1.5.1.3). Catalysed by dihydrofolate reductase: AWM76_05540.
* 5,10-Methylenetetrahydrofolate => 5-Methyltetrahydrofolate. 5-Methyltetrahydrofolate + NAD+ <=> 5,10-Methylenetetrahydrofolate + NADH + H+ (R07168, EC 1.5.1.54). Catalysed by methylenetetrahydrofolate reductase (NADH): AWM76_02165.
* Folinic acid => 5,10-Methenyltetrahydrofolate. ATP + Folinic acid + H+ <=> ADP + Orthophosphate + 5,10-Methenyltetrahydrofolate (R02301, EC 6.3.3.2). Catalysed by 5-formyltetrahydrofolate cyclo-ligase: AWM76_06665.
* 5,10-Methenyltetrahydrofolate => Tetrahydrofolate. 5'-Phosphoribosylglycinamide + 5,10-Methenyltetrahydrofolate + H2O <=> 5'-Phosphoribosyl-N-formylglycinamide + Tetrahydrofolate (R04326, EC 2.1.2.2). Catalysed by phosphoribosylglycinamide formyltransferase 1: AWM76_06840, AWM76_10135.
* 10-Formyltetrahydrofolate => Tetrahydrofolate. L-Methionyl-tRNA + 10-Formyltetrahydrofolate <=> Tetrahydrofolate + N-Formylmethionyl-tRNA (R03940, EC 2.1.2.9). Catalysed by methionyl-tRNA formyltransferase: AWM76_07500.
* 10-Formyltetrahydrofolate <=> Tetrahydrofolate. 10-Formyltetrahydrofolate + 5'-Phosphoribosylglycinamide <=> Tetrahydrofolate + 5'-Phosphoribosyl-N-formylglycinamide (R04325, EC 2.1.2.2). Catalysed by phosphoribosylglycinamide formyltransferase 1: AWM76_06840, AWM76_10135.
* 10-Formyltetrahydrofolate <=> Tetrahydrofolate. 10-Formyltetrahydrofolate + 1-(5'-Phosphoribosyl)-5-amino-4-imidazolecarboxamide <=> Tetrahydrofolate + 1-(5'-Phosphoribosyl)-5-formamido-4-imidazolecarboxamide (R04560, EC 2.1.2.3). Catalysed by phosphoribosylaminoimidazolecarboxamide formyltransferase / IMP cyclohydrolase: AWM76_06835, purH (AWM76_10130).
* Folate => Tetrahydrofolate. Tetrahydrofolate + 2 NAD+ <=> Folate + 2 NADH + 2 H+ (R00937, EC 1.5.1.3). Catalysed by dihydrofolate reductase: AWM76_05540.
* Folate => Tetrahydrofolate. Tetrahydrofolate + 2 NADP+ <=> Folate + 2 NADPH + 2 H+ (R00940, EC 1.5.1.3). Catalysed by dihydrofolate reductase: AWM76_05540.
* Folate <=> Dihydrofolate. Dihydrofolate + NAD+ <=> Folate + NADH + H+ (R02235, EC 1.5.1.3). Catalysed by dihydrofolate reductase: AWM76_05540.
* Folate <=> Dihydrofolate. Dihydrofolate + NADP+ <=> Folate + NADPH + H+ (R02236, EC 1.5.1.3). Catalysed by dihydrofolate reductase: AWM76_05540.

[Modules complete in this genome]
* Tetrahydrofolate biosynthesis, GTP => THF (M00126)
* C1-unit interconversion, prokaryotes (M00140)
